A KEGG organism pathway
Organism: Sporomusa silvacetica (Prokaryotes > Bacteria > other Bacillota > Sporomusa)
Projected from a reference pathway through KEGG orthologs, so not all of it need apply to this organism.
Only part of this genome's gene assignments is listed here.

Genes:
flgB (SPSIL_022970): flagellar basal-body rod protein FlgB [K02387]
flgC (SPSIL_022980): flagellar basal-body rod protein FlgC [K02388]
flgG_2 (SPSIL_043550): flagellar basal-body rod protein FlgF [K02391]
flgG_1 (SPSIL_043540): flagellar basal-body rod protein FlgG [K02392]
flgH (SPSIL_043520): flagellar L-ring protein FlgH [K02393]
flgI (SPSIL_043510): flagellar P-ring protein FlgI [K02394]
flhA (SPSIL_023210): flagellar biosynthesis protein FlhA [K02400]
flhB (SPSIL_023200): flagellar biosynthesis protein FlhB [K02401]
fliA_1 (SPSIL_023310): RNA polymerase sigma factor FliA [K02405]
SPSIL_007720: hypothetical protein [K02406]
SPSIL_042270: hypothetical protein [K02406]
fliE (SPSIL_022990): flagellar hook-basal body complex protein FliE [K02408]
fliF (SPSIL_023000): flagellar M-ring protein FliF [K02409]
fliG (SPSIL_023010): flagellar motor switch protein FliG [K02410]
atpE_1 (SPSIL_023020): flagellar assembly protein FliH [K02411]
yscN (SPSIL_023030): flagellum-specific ATP synthase [K02412; EC 7.4.2.8]
fliM (SPSIL_023130): flagellar motor switch protein FliM [K02416]
fliP (SPSIL_023170): flagellar biosynthesis protein FliP [K02419]
fliQ (SPSIL_023180): flagellar biosynthesis protein FliQ [K02420]
fliR (SPSIL_023190): flagellar biosynthesis protein FliR [K02421]
fliS_1 (SPSIL_007680): flagellar secretion chaperone FliS [K02422]
fliS_2 (SPSIL_042290): flagellar secretion chaperone FliS [K02422]
pomA (SPSIL_014470): (GenBank) Chemotaxis protein PomA [K02556]
motB (SPSIL_014480): (GenBank) Motility protein B [K02557]
sigA (SPSIL_026790): RNA polymerase primary sigma factor [K03086]
rpoN (SPSIL_041700): RNA polymerase sigma-54 factor [K03092]

The pathway described above: Flagellar assembly - Sporomusa silvacetica
KEGG pathway ssid02040
Class: Cellular Processes > Cell motility
